A KEGG organism pathway
Organism: Methanobacterium congolense (Prokaryotes > Archaea > Methanobacteriota > Methanobacterium)
Genes are placed on KEGG's reference pathway by orthology. The organism may not use every step.

[Reaction sequence 1]
Step 1: D-Glucose 1-phosphate => dTDP-glucose. dTTP + D-Glucose 1-phosphate <=> Diphosphate + dTDP-glucose (R02328, EC 2.7.7.24). Catalysed by glucose-1-phosphate thymidylyltransferase: rmlA (MCBB_1523); UDP-N-acetylglucosamine diphosphorylase / glucose-1-phosphate thymidylyltransferase / UDP-N-acetylgalactosamine diphosphorylase / glucosamine-1-phosphate N-acetyltransferase / galactosamine-1-phosphate N-acetyltransferase: MCBB_0372.
Step 2: dTDP-glucose => dTDP-4-oxo-6-deoxy-D-glucose. dTDP-glucose <=> dTDP-4-oxo-6-deoxy-D-glucose + H2O (R06513, EC 4.2.1.46). Catalysed by dTDP-glucose 4,6-dehydratase: agl12 (MCBB_0548), UXS1 (MCBB_1295).
Step 3: dTDP-4-oxo-6-deoxy-D-glucose <=> dTDP-4-dehydro-beta-L-rhamnose (R06514, EC 5.1.3.13). Catalysed by dTDP-4-dehydrorhamnose 3,5-epimerase: agl13 (MCBB_0549), rmlC (MCBB_1524).
Step 4: dTDP-4-dehydro-beta-L-rhamnose => dTDP-L-rhamnose. dTDP-L-rhamnose + NADP+ <=> dTDP-4-dehydro-beta-L-rhamnose + NADPH + H+ (R02777, EC 1.1.1.133). Catalysed by dTDP-4-dehydrorhamnose reductase: agl14 (MCBB_0550).

[Reaction sequence 2 (genes listed for only part of it)]
Step 1: UDP-N-acetyl-alpha-D-glucosamine => UDP-N-acetyl-2-amino-2-deoxy-D-glucuronate. Reaction R00421. No gene is listed for this step.
Step 2: UDP-N-acetyl-2-amino-2-deoxy-D-glucuronate <=> UDP-N-acetyl-D-galactosaminuronic acid (R08706, EC 5.1.3.45). Catalysed by UDP-N-acetylglucosamine/UDP-N-acetyl-alpha-D-glucosaminouronate 4-epimerase: MCBB_0994.
Step 3: From the substrate of step 1: UDP-N-acetyl-alpha-D-glucosamine <=> UDP-N-acetyl-D-galactosamine (R00418, EC 5.1.3.7). Catalysed by UDP-N-acetylglucosamine/UDP-N-acetyl-alpha-D-glucosaminouronate 4-epimerase: MCBB_0994.
Step 4: UDP-N-acetyl-D-galactosamine => UDP-N-acetyl-D-galactosaminuronic acid. Reaction R06894. No gene is listed for this step.

[Further reactions]
UDP-N-acetyl-alpha-D-glucosamine => UDP-2-acetamido-2,6-dideoxy-beta-L-arabino-hexos-4-ulose. UDP-N-acetyl-alpha-D-glucosamine <=> UDP-2-acetamido-2,6-dideoxy-beta-L-arabino-hexos-4-ulose + H2O (R09697, EC 4.2.1.115). Catalysed by UDP-N-acetylglucosamine 4,6-dehydratase: pseB (MCBB_1289).
2,4-Bis(acetamido)-2,4,6-trideoxy-beta-L-altropyranose => Pseudaminic acid. 2,4-Bis(acetamido)-2,4,6-trideoxy-beta-L-altropyranose + Phosphoenolpyruvate + H2O <=> Pseudaminic acid + Orthophosphate (R09841, EC 2.5.1.97). Catalysed by pseudaminic acid synthase: pseI (MCBB_1285).
GDP-mannose => GDP-4-dehydro-6-deoxy-D-mannose. GDP-mannose <=> GDP-4-dehydro-6-deoxy-D-mannose + H2O (R00888, EC 4.2.1.47). Catalysed by GDPmannose 4,6-dehydratase: gmd (MCBB_1215).
UDP-N-acetyl-alpha-D-glucosamine <=> UDP-N-acetyl-D-mannosamine (R00420, EC 5.1.3.14). Catalysed by UDP-N-acetylglucosamine 2-epimerase (non-hydrolysing): wecB1 (MCBB_0700), wecB3 (MCBB_1456).
D-Mannose 1-phosphate <=> GDP-mannose. GTP + D-Mannose 1-phosphate <=> Diphosphate + GDP-mannose (R00885, EC 2.7.7.13). Catalysed by mannose-1-phosphate guanylyltransferase: MPG1 (MCBB_1473).
D-Glucose 1-phosphate <=> UDP-glucose. UTP + D-Glucose 1-phosphate <=> Diphosphate + UDP-glucose (R00289, EC 2.7.7.9). Catalysed by UTP--glucose-1-phosphate uridylyltransferase: gtaB (MCBB_0551).
N-Acetyl-alpha-D-glucosamine 1-phosphate => UDP-N-acetyl-alpha-D-glucosamine. UTP + N-Acetyl-alpha-D-glucosamine 1-phosphate <=> Diphosphate + UDP-N-acetyl-alpha-D-glucosamine (R00416, EC 2.7.7.23). Catalysed by UDP-N-acetylglucosamine diphosphorylase / glucose-1-phosphate thymidylyltransferase / UDP-N-acetylgalactosamine diphosphorylase / glucosamine-1-phosphate N-acetyltransferase / galactosamine-1-phosphate N-acetyltransferase: MCBB_0372.

Name of this pathway: O-Antigen nucleotide sugar biosynthesis - Methanobacterium congolense
KEGG pathway mcub00541
Class: Metabolism > Glycan biosynthesis and metabolism

[Modules complete in this genome]
dTDP-L-Rha biosynthesis, Glc-1P => dTDP-L-Rha (M00793)
